A KEGG organism pathway
Organism: Gossypium raimondii (Eukaryotes > Plants > Eudicots > Mallow family)
Genes are placed on KEGG's reference pathway by orthology. The organism may not use every step.

Reactions
  2-Oxo-3-hydroxy-4-phosphobutanoate <=> O-Phospho-4-hydroxy-L-threonine. O-Phospho-4-hydroxy-L-threonine + 2-Oxoglutarate <=> 2-Oxo-3-hydroxy-4-phosphobutanoate + L-Glutamate (R05085, EC 2.6.1.52). Catalysed by phosphoserine aminotransferase: 105800558.
  Pyridoxine phosphate => Pyridoxal phosphate. Pyridoxine phosphate + Oxygen <=> Hydrogen peroxide + Pyridoxal phosphate (R00278, EC 1.4.3.5). Catalysed by pyridoxamine 5'-phosphate oxidase: 105795816; pyridoxal 5'-phosphate synthase / NAD(P)H-hydrate epimerase: 105770153.
  D-Ribose 5-phosphate + D-Glyceraldehyde 3-phosphate + L-Glutamine => Pyridoxal phosphate. D-Ribose 5-phosphate + D-Glyceraldehyde 3-phosphate + L-Glutamine <=> Pyridoxal phosphate + L-Glutamate + 3 H2O + Orthophosphate (R10089, EC 4.3.3.6). Catalysed by pyridoxal 5'-phosphate synthase pdxS subunit: 105786557, 105768809, 105780038, 105776731, 105799951; pyridoxal 5'-phosphate synthase pdxT subunit: 105768688.
  O-Phospho-4-hydroxy-L-threonine => 4-Hydroxy-L-threonine. O-Phospho-4-hydroxy-L-threonine + H2O <=> 4-Hydroxy-L-threonine + Orthophosphate (R05086, EC 4.2.3.1). Catalysed by threonine synthase: 105776805, 105774633, 105769017.
  Pyridoxine <=> Pyridoxal. Pyridoxine + NADP+ <=> Pyridoxal + NADPH + H+ (R01708, EC 1.1.1.65). Catalysed by pyridoxine 4-dehydrogenase: 105791227.
  Pyridoxal => Pyridoxal phosphate. ATP + Pyridoxal <=> ADP + Pyridoxal phosphate (R00174, EC 2.7.1.35). Catalysed by pyridoxine kinase: 105803557.
  Pyridoxal phosphate => Pyridoxal. Pyridoxal phosphate + H2O <=> Pyridoxal + Orthophosphate (R00173, EC 3.1.3.74). Catalysed by pyridoxal phosphate phosphatase PHOSPHO2: 105777740, 105777856, 105769663, 105770279, 105770280, 105770281, 105766789.
  Pyridoxine <=> Pyridoxal. Pyridoxine + Oxygen <=> Pyridoxal + Hydrogen peroxide (R01711, EC 1.4.3.5). Catalysed by pyridoxamine 5'-phosphate oxidase: 105795816; pyridoxal 5'-phosphate synthase / NAD(P)H-hydrate epimerase: 105770153.
  Pyridoxine => Pyridoxine phosphate. ATP + Pyridoxine <=> ADP + Pyridoxine phosphate (R01909, EC 2.7.1.35). Catalysed by pyridoxine kinase: 105803557.
  Pyridoxine phosphate => Pyridoxine. Pyridoxine + Orthophosphate <=> Pyridoxine phosphate + H2O (R01911, EC 3.1.3.74). Catalysed by pyridoxal phosphate phosphatase PHOSPHO2: 105777740, 105777856, 105769663, 105770279, 105770280, 105770281, 105766789.
  Pyridoxamine phosphate => Pyridoxal phosphate. Pyridoxamine phosphate + H2O + Oxygen <=> Pyridoxal phosphate + Ammonia + Hydrogen peroxide (R00277, EC 1.4.3.5). Catalysed by pyridoxamine 5'-phosphate oxidase: 105795816; pyridoxal 5'-phosphate synthase / NAD(P)H-hydrate epimerase: 105770153.
  Pyridoxamine <=> Pyridoxal. Pyridoxamine + H2O + Oxygen <=> Pyridoxal + Ammonia + Hydrogen peroxide (R01710, EC 1.4.3.5). Catalysed by pyridoxamine 5'-phosphate oxidase: 105795816; pyridoxal 5'-phosphate synthase / NAD(P)H-hydrate epimerase: 105770153.
  Pyridoxamine => Pyridoxamine phosphate. ATP + Pyridoxamine <=> ADP + Pyridoxamine phosphate (R02493, EC 2.7.1.35). Catalysed by pyridoxine kinase: 105803557.
  Pyridoxamine phosphate => Pyridoxamine. Pyridoxamine + Orthophosphate <=> Pyridoxamine phosphate + H2O (R02494, EC 3.1.3.74). Catalysed by pyridoxal phosphate phosphatase PHOSPHO2: 105777740, 105777856, 105769663, 105770279, 105770280, 105770281, 105766789.

The pathway described above: Vitamin B6 metabolism - Gossypium raimondii
KEGG pathway gra00750
Class: Metabolism > Metabolism of cofactors and vitamins

Modules complete in this genome
  Pyridoxal phosphate biosynthesis, R5P + glyceraldehyde-3P + glutamine => pyridoxal-P (M00916)
